A KEGG organism pathway
Organism: Oreochromis niloticus (Nile tilapia) (Eukaryotes > Animals > Fishes > other Teleostei)
The steps and any description are KEGG's general ones. This genome's genes are matched to them by orthology.

Reaction sequence 1:
1. trans,trans-Farnesyl diphosphate => Presqualene diphosphate. 2 trans,trans-Farnesyl diphosphate <=> Diphosphate + Presqualene diphosphate (R00702, EC 2.5.1.21). Catalysed by farnesyl-diphosphate farnesyltransferase: fdft1 (100709794).
2. Presqualene diphosphate => Squalene. Presqualene diphosphate + NADPH + H+ <=> Diphosphate + Squalene + NADP+ (R02872, EC 2.5.1.21). Catalysed by farnesyl-diphosphate farnesyltransferase: fdft1.
3. Squalene => (S)-2,3-Epoxysqualene. Squalene + Oxygen + [Reduced NADPH---hemoprotein reductase] <=> (S)-2,3-Epoxysqualene + [Oxidized NADPH---hemoprotein reductase] + H2O (R02874, EC 1.14.14.17). Catalysed by squalene monooxygenase: sqlea (100703372).
4. (S)-2,3-Epoxysqualene <=> Lanosterol (R03199, EC 5.4.99.7). Catalysed by lanosterol synthase: 100690152.
5. Lanosterol => 4,4-Dimethyl-5alpha-cholesta-8,14,24-trien-3beta-ol. Lanosterol + 3 [Reduced NADPH---hemoprotein reductase] + 3 Oxygen <=> 4,4-Dimethyl-5alpha-cholesta-8,14,24-trien-3beta-ol + Formate + 3 [Oxidized NADPH---hemoprotein reductase] + 4 H2O (R05640, EC 1.14.14.154). Catalysed by sterol 14alpha-demethylase: cyp51a1 (100702293).
6. 4,4-Dimethyl-5alpha-cholesta-8,14,24-trien-3beta-ol => 14-Demethyllanosterol. 14-Demethyllanosterol + NADP+ <=> 4,4-Dimethyl-5alpha-cholesta-8,14,24-trien-3beta-ol + NADPH + H+ (R05639, EC 1.3.1.70). Catalysed by Delta14-sterol reductase: tm7sf2 (100706037); Delta14-sterol reductase (lamin-B receptor): lbr (100701576).
7. 14-Demethyllanosterol => 4alpha-Methylzymosterol-4-carboxylate. 14-Demethyllanosterol + 6 Ferrocytochrome b5 + 3 Oxygen + 6 H+ <=> 4alpha-Methylzymosterol-4-carboxylate + 6 Ferricytochrome b5 + 4 H2O (R07509, EC 1.14.18.9). Catalysed by methylsterol monooxygenase: msmo1 (100692996).
8. 4alpha-Methylzymosterol-4-carboxylate => 3-Keto-4-methylzymosterol. 4alpha-Methylzymosterol-4-carboxylate + NADP+ <=> 3-Keto-4-methylzymosterol + NADPH + H+ + CO2 (R07494, EC 1.1.1.170). Catalysed by sterol-4alpha-carboxylate 3-dehydrogenase (decarboxylating): nsdhl (100712373).
9. 3-Keto-4-methylzymosterol => 4alpha-Methylzymosterol. 3-Keto-4-methylzymosterol + NADPH + H+ <=> 4alpha-Methylzymosterol + NADP+ (R07495, EC 1.1.1.270). Catalysed by 17beta-estradiol 17-dehydrogenase / 3beta-hydroxysteroid 3-dehydrogenase: hsd17b7 (100698819), 100708654.
10. 4alpha-Methylzymosterol => 4alpha-Carboxy-5alpha-cholesta-8,24-dien-3beta-ol. 4alpha-Methylzymosterol + 6 Ferrocytochrome b5 + 3 Oxygen + 6 H+ <=> 4alpha-Carboxy-5alpha-cholesta-8,24-dien-3beta-ol + 6 Ferricytochrome b5 + 4 H2O (R12403, EC 1.14.18.9). Catalysed by methylsterol monooxygenase: msmo1.
11. 4alpha-Carboxy-5alpha-cholesta-8,24-dien-3beta-ol => Zymosterone. 4alpha-Carboxy-5alpha-cholesta-8,24-dien-3beta-ol + NADP+ <=> Zymosterone + NADPH + H+ + CO2 (R12404, EC 1.1.1.170). Catalysed by sterol-4alpha-carboxylate 3-dehydrogenase (decarboxylating): nsdhl.
12. Zymosterone => Zymosterol. Zymosterone + NADPH + H+ <=> Zymosterol + NADP+ (R12405, EC 1.1.1.270). Catalysed by 17beta-estradiol 17-dehydrogenase / 3beta-hydroxysteroid 3-dehydrogenase: hsd17b7, 100708654.
13. Zymosterol <=> 5alpha-Cholest-8-en-3beta-ol. Zymosterol + NADPH + H+ <=> 5alpha-Cholest-8-en-3beta-ol + NADP+ (R07498, EC 1.3.1.72). Catalysed by Delta24-sterol reductase: dhcr24 (100707694).
14. 5alpha-Cholest-8-en-3beta-ol => Lathosterol. Lathosterol <=> 5alpha-Cholest-8-en-3beta-ol (R03353, EC 5.3.3.5). Catalysed by cholestenol Delta-isomerase: ebp (100693619).
15. Lathosterol => 7-Dehydrocholesterol. Lathosterol + 2 Ferrocytochrome b5 + Oxygen + 2 H+ <=> 7-Dehydrocholesterol + 2 Ferricytochrome b5 + 2 H2O (R07215, EC 1.14.19.20). Catalysed by Delta7-sterol 5-desaturase: sc5d (100695064), 100696185.
16. 7-Dehydrocholesterol => Cholesterol. Cholesterol + NAD+ <=> 7-Dehydrocholesterol + NADH + H+ (R01451, EC 1.3.1.21). Catalysed by 7-dehydrocholesterol reductase: dhcr7 (100690153). Alternatively: Cholesterol + NADP+ <=> 7-Dehydrocholesterol + NADPH + H+ (R01456, EC 1.3.1.21). Catalysed by 7-dehydrocholesterol reductase: dhcr7.

Reaction sequence 2:
1. 7-Dehydrocholesterol => Vitamin D3. 7-Dehydrocholesterol + hn <=> Vitamin D3 (R03311). Non-enzymatic.
2. Vitamin D3 => Calcidiol. Calcidiol + [Oxidized NADPH---hemoprotein reductase] + H2O <=> Vitamin D3 + [Reduced NADPH---hemoprotein reductase] + Oxygen (R03611, EC 1.14.14.24). Catalysed by vitamin D 25-hydroxylase: cyp2r1 (100695816).
3. Calcidiol => Calcitriol. Calcidiol + 2 Reduced adrenal ferredoxin + 2 H+ + Oxygen <=> Calcitriol + Oxidized adrenal ferredoxin + H2O (R03610, EC 1.14.15.18). Catalysed by calcidiol 1-monooxygenase (25-hydroxyvitamin D3 1alpha-hydroxylase): cyp27b1 (100706100).

Further reactions:
* Obtusifoliol => 4alpha-Methyl-5alpha-ergosta-8,14,24(28)-trien-3beta-ol. Obtusifoliol + 3 [Reduced NADPH---hemoprotein reductase] + 3 Oxygen <=> 4alpha-Methyl-5alpha-ergosta-8,14,24(28)-trien-3beta-ol + Formate + 3 [Oxidized NADPH---hemoprotein reductase] + 4 H2O (R05731, EC 1.14.14.154). Catalysed by sterol 14alpha-demethylase: cyp51a1.
* 4alpha-Methyl-5alpha-ergosta-8,14,24(28)-trien-3beta-ol => 4alpha-Methylfecosterol. 4alpha-Methyl-5alpha-ergosta-8,14,24(28)-trien-3beta-ol + NADPH + H+ <=> 4alpha-Methylfecosterol + NADP+ (R07483, EC 1.3.1.70). Catalysed by Delta14-sterol reductase: tm7sf2.
* 4alpha-Methylfecosterol <=> 24-Methylenelophenol (R07484, EC 5.3.3.5). Catalysed by cholestenol Delta-isomerase: ebp.
* Delta7-Avenasterol => 5-Dehydroavenasterol. Delta7-Avenasterol + 2 Ferrocytochrome b5 + Oxygen + 2 H+ <=> 5-Dehydroavenasterol + 2 Ferricytochrome b5 + 2 H2O (R07486, EC 1.14.19.20). Catalysed by Delta7-sterol 5-desaturase: sc5d, 100696185.
* 5-Dehydroavenasterol <=> Isofucosterol (R07487, EC 1.3.1.21). Catalysed by 7-dehydrocholesterol reductase: dhcr7.
* Isofucosterol => beta-Sitosterol. Isofucosterol + NADPH + H+ <=> beta-Sitosterol + NADP+ (R07488, EC 1.3.1.-). Catalysed by Delta24-sterol reductase: dhcr24.
* Episterol => 5-Dehydroepisterol. Episterol + 2 Ferrocytochrome b5 + Oxygen + 2 H+ <=> 5-Dehydroepisterol + 2 Ferricytochrome b5 + 2 H2O (R07491, EC 1.14.19.20). Catalysed by Delta7-sterol 5-desaturase: sc5d, 100696185.
* 5-Dehydroepisterol <=> 24-Methylenecholesterol (R07492, EC 1.3.1.21). Catalysed by 7-dehydrocholesterol reductase: dhcr7.
* 24-Methylenecholesterol => Campesterol. 24-Methylenecholesterol + NADPH + H+ <=> Campesterol + NADP+ (R07493, EC 1.3.1.-). Catalysed by Delta24-sterol reductase: dhcr24.
* Episterol => 5,7,24(28)-Ergostatrienol. Episterol + 2 Ferrocytochrome b5 + Oxygen + 2 H+ <=> 5,7,24(28)-Ergostatrienol + 2 Ferricytochrome b5 + 2 H2O (R07505). Catalysed by Delta7-sterol 5-desaturase: sc5d, 100696185.
* 24-Methylenecholesterol => 24-epi-Campesterol. 24-Methylenecholesterol + NADPH + H+ <=> 24-epi-Campesterol + NADP+ (R11096, EC 1.3.1.-). Catalysed by Delta24-sterol reductase: dhcr24.
* Lanosterol <=> 24,25-Dihydrolanosterol. Lanosterol + NADPH + H+ <=> 24,25-Dihydrolanosterol + NADP+ (R03689, EC 1.3.1.72). Catalysed by Delta24-sterol reductase: dhcr24.
* Lanosterol => 4,4-Dimethyl-5alpha-cholesta-8,14,24-trien-3beta-ol. Lanosterol + 6 Reduced ferredoxin + 6 H+ + 3 Oxygen <=> 4,4-Dimethyl-5alpha-cholesta-8,14,24-trien-3beta-ol + Formate + 6 Oxidized ferredoxin + 4 H2O (R12323, EC 1.14.15.36). Catalysed by sterol 14alpha-demethylase: cyp51a1.
* 14-Demethyllanosterol <=> 4,4-Dimethyl-5alpha-cholesta-8-en-3beta-ol. 14-Demethyllanosterol + NADPH + H+ <=> 4,4-Dimethyl-5alpha-cholesta-8-en-3beta-ol + NADP+ (R07499, EC 1.3.1.72). Catalysed by Delta24-sterol reductase: dhcr24.
* Zymosterol <=> 5alpha-Cholesta-7,24-dien-3beta-ol (R04804, EC 5.3.3.5). Catalysed by cholestenol Delta-isomerase: ebp.
* 7-Dehydrodesmosterol <=> 7-Dehydrocholesterol. 7-Dehydrodesmosterol + NADPH + H+ <=> 7-Dehydrocholesterol + NADP+ (R07507, EC 1.3.1.72). Catalysed by Delta24-sterol reductase: dhcr24.
* Lathosterol <=> 5alpha-Cholesta-7,24-dien-3beta-ol. Lathosterol + NADP+ <=> 5alpha-Cholesta-7,24-dien-3beta-ol + NADPH + H+ (R05703, EC 1.3.1.72). Catalysed by Delta24-sterol reductase: dhcr24.
* Cholesterol <=> Desmosterol. Cholesterol + NADP+ <=> Desmosterol + H+ + NADPH (R01457, EC 1.3.1.72). Catalysed by Delta24-sterol reductase: dhcr24.
* Cholesterol <=> Cholesterol ester. Acyl-CoA + Cholesterol <=> CoA + Cholesterol ester (R01461, EC 2.3.1.26). Catalysed by sterol O-acyltransferase: soat2 (100697439), soat1 (100706988).
* Cholesterol ester => Cholesterol. Cholesterol ester + H2O <=> Cholesterol + Fatty acid (R01462, EC 3.1.1.13). Catalysed by lysosomal acid lipase/cholesteryl ester hydrolase: lipf (100707631); bile salt-stimulated lipase: cel.2 (100703411), 109199076, 109199077.
* Calcidiol => Secalciferol. Calcidiol + 2 Reduced adrenal ferredoxin + 2 H+ + Oxygen <=> Secalciferol + 2 Oxidized adrenal ferredoxin + H2O (R09516, EC 1.14.15.16). Catalysed by vitamin D3 24-hydroxylase: cyp24a1 (100690876).
* Calcitriol => Calcitetrol. Calcitriol + 2 Reduced adrenal ferredoxin + 2 H+ + Oxygen <=> Calcitetrol + 2 Oxidized adrenal ferredoxin + H2O (R09515, EC 1.14.15.16). Catalysed by vitamin D3 24-hydroxylase: cyp24a1.

Name of this pathway: Steroid biosynthesis - Oreochromis niloticus (Nile tilapia)
KEGG pathway onl00100
Class: Metabolism > Lipid metabolism

Modules complete in this genome:
* Cholecalciferol biosynthesis (M00103)
* Cholesterol biosynthesis, FPP => cholesterol (M00101)
